# D-Amino acid metabolism - Herbaspirillum seropedicae SmR1
KEGG pathway hse00470
Organism: Herbaspirillum seropedicae SmR1 (Prokaryotes > Bacteria > Betaproteobacteria > Herbaspirillum)
Projected from a reference pathway through KEGG orthologs, so not all of it need apply to this organism.
Class: Metabolism > Metabolism of other amino acids

Reactions:
2,5-Dioxopentanoate => 2-Oxoglutarate. 2,5-Dioxopentanoate + NADP+ + H2O <=> 2-Oxoglutarate + NADPH + H+ (R00264, EC 1.2.1.26). Catalysed by 2,5-dioxopentanoate dehydrogenase: Hsero_0147.
D-Arginine => 5-Guanidino-2-oxopentanoate. D-Arginine + Acceptor + H2O <=> 5-Guanidino-2-oxopentanoate + Ammonia + Reduced acceptor (R11018, EC 1.4.99.6). Catalysed by D-arginine dehydrogenase: dadA (Hsero_4377).
D-Ornithine <=> 5-Amino-2-oxopentanoic acid. D-Ornithine + 2-Oxo acid <=> 5-Amino-2-oxopentanoic acid + D-Amino acid (R02459, EC 2.6.1.21). Catalysed by D-alanine transaminase: Hsero_4778.
D-Arginine <=> 5-Guanidino-2-oxopentanoate. D-Arginine + 2-Oxo acid <=> 5-Guanidino-2-oxopentanoate + D-Amino acid (R02924, EC 2.6.1.21). Catalysed by D-alanine transaminase: Hsero_4778.
L-Alanine <=> D-Alanine (R00401, EC 5.1.1.1). Catalysed by alanine racemase: alr (Hsero_3955), dadX (Hsero_2150).
D-Alanine <=> Pyruvate. D-Alanine + 2-Oxoglutarate <=> Pyruvate + D-Glutamate (R01148, EC 2.6.1.21). Catalysed by D-alanine transaminase: Hsero_4778.
D-Alanine => D-Alanyl-D-alanine. ATP + 2 D-Alanine <=> ADP + Orthophosphate + D-Alanyl-D-alanine (R01150, EC 6.3.2.4). Catalysed by D-alanine-D-alanine ligase: ddlB (Hsero_0338).
D-Alanine <=> Pyruvate. D-Amino acid + Pyruvate <=> 2-Oxo acid + D-Alanine (R01344, EC 2.6.1.21). Catalysed by D-alanine transaminase: Hsero_4778.
D-Glutamine => D-Glutamate. D-Glutamine + H2O <=> D-Glutamate + Ammonia (R01579, EC 3.5.1.2, 3.5.1.38). Catalysed by glutaminase: glsA (Hsero_0827); glutamin-(asparagin-)ase: ansB (Hsero_1444).
D-Glutamate => UDP-N-acetylmuramoyl-L-alanyl-D-glutamate. ATP + UDP-N-acetylmuramoyl-L-alanine + D-Glutamate <=> ADP + Orthophosphate + UDP-N-acetylmuramoyl-L-alanyl-D-glutamate (R02783, EC 6.3.2.9). Catalysed by UDP-N-acetylmuramoylalanine--D-glutamate ligase: murD (Hsero_0334).
L-Glutamate <=> D-Glutamate (R00260, EC 5.1.1.3). Catalysed by glutamate racemase: murI (Hsero_1542).
D-Serine <=> Pyruvate. D-Serine <=> Pyruvate + Ammonia (R00221, EC 4.3.1.18). Catalysed by D-serine dehydratase: dsd (Hsero_1748).
D-Phenylalanine => Phenylpyruvate. D-Phenylalanine + H2O + Quinone <=> Phenylpyruvate + Ammonia + Hydroquinone (R01374, EC 1.4.5.1). Catalysed by D-amino-acid dehydrogenase: dadA (Hsero_0324), dadA (Hsero_4591), dadA (Hsero_1684), dadA (Hsero_1447), dadA (Hsero_2240).
D-Phenylalanine <=> Phenylpyruvate. D-Phenylalanine + 2-Oxoglutarate <=> Phenylpyruvate + D-Glutamate (R01582, EC 2.6.1.21). Catalysed by D-alanine transaminase: Hsero_4778.
L-Proline <=> D-Proline (R01255, EC 5.1.1.4). Catalysed by proline racemase: Hsero_0175.
LL-2,6-Diaminoheptanedioate <=> meso-2,6-Diaminoheptanedioate (R02735, EC 5.1.1.7). Catalysed by diaminopimelate epimerase: dapF (Hsero_4293).
meso-2,6-Diaminoheptanedioate => L-Lysine. meso-2,6-Diaminoheptanedioate <=> L-Lysine + CO2 (R00451, EC 4.1.1.20). Catalysed by diaminopimelate decarboxylase: lysA (Hsero_0191), lysA (Hsero_2728).
D-Lysine => 6-Amino-2-oxohexanoate. D-Lysine + 2-Oxo acid <=> 6-Amino-2-oxohexanoate + D-Amino acid (R02851, EC 2.6.1.21). Catalysed by D-alanine transaminase: Hsero_4778.
